Lipid metabolism > glycerolipid biosynthesis > phosphatidylglycerol > CDP-diacylglycerol synthase
Arabidopsis thaliana, MapMan bin assignment (PLAZA 5.0)

Identifier: 5.2.7.1
Parent bin: Lipid metabolism > glycerolipid biosynthesis > phosphatidylglycerol

Genes assigned to this bin (5):
AT4G26770, CDS1, CDS2, CDS4, CDS5
